A KEGG organism pathway
Organism: Crocodylus porosus (Australian saltwater crocodile) (Eukaryotes > Animals > Reptiles > Crocodylia)
The steps and any description are KEGG's general ones. This genome's genes are matched to them by orthology.

Reaction sequence 1:
1) L-Glutamate => 4-Aminobutanoate. L-Glutamate <=> 4-Aminobutanoate + CO2 (R00261, EC 4.1.1.15). Catalysed by glutamate decarboxylase: GAD2 (109307773), GAD1 (109323193).
2) 4-Aminobutanoate <=> Succinate semialdehyde. 4-Aminobutanoate + 2-Oxoglutarate <=> Succinate semialdehyde + L-Glutamate (R01648, EC 2.6.1.19). Catalysed by 4-aminobutyrate aminotransferase / (S)-3-amino-2-methylpropionate transaminase: ABAT (109313482).
3) Succinate semialdehyde => Succinate. Succinate semialdehyde + NAD+ + H2O <=> Succinate + NADH + H+ (R00713, EC 1.2.1.24). Catalysed by succinate-semialdehyde dehydrogenase: ALDH5A1 (109316327).

Reaction sequence 2 (genes listed for only part of it):
1) Acetyl-CoA <=> Acetoacetyl-CoA. 2 Acetyl-CoA <=> CoA + Acetoacetyl-CoA (R00238, EC 2.3.1.9). Catalysed by acetyl-CoA C-acetyltransferase: ACAT1 (109306703), ACAT2 (109320072).
2) Acetoacetyl-CoA + Acetyl-CoA => (S)-3-Hydroxy-3-methylglutaryl-CoA. (S)-3-Hydroxy-3-methylglutaryl-CoA + CoA <=> Acetyl-CoA + H2O + Acetoacetyl-CoA (R01978, EC 2.3.3.10). Catalysed by hydroxymethylglutaryl-CoA synthase: HMGCS1 (109307874), HMGCS2 (109307085).
3) (S)-3-Hydroxy-3-methylglutaryl-CoA => Acetoacetate + Acetyl-CoA. (S)-3-Hydroxy-3-methylglutaryl-CoA <=> Acetyl-CoA + Acetoacetate (R01360, EC 4.1.3.4). Catalysed by hydroxymethylglutaryl-CoA lyase: HMGCLL1 (109311742), HMGCL (109318380).
4) Acetoacetate <=> (R)-3-Hydroxybutanoate. (R)-3-Hydroxybutanoate + NAD+ <=> Acetoacetate + NADH + H+ (R01361, EC 1.1.1.30). Catalysed by 3-hydroxybutyrate dehydrogenase: BDH1 (109308571), 109308572.
5) From the product of step 3: Acetoacetate => Acetone. Reaction R01366. No gene is listed for this step.

Further reactions:
Acetoacetate <=> Acetoacetyl-CoA. Succinyl-CoA + Acetoacetate <=> Succinate + Acetoacetyl-CoA (R00410, EC 2.8.3.5). Catalysed by 3-oxoacid CoA-transferase: OXCT1 (109307676).
Acetoacetate => Acetoacetyl-CoA. ATP + Acetoacetate + CoA <=> AMP + Diphosphate + Acetoacetyl-CoA (R01357, EC 6.2.1.16). Catalysed by acetoacetyl-CoA synthetase: AACS (109312731).
Butanoyl-CoA => Crotonoyl-CoA. Butanoyl-CoA + FAD <=> FADH2 + Crotonoyl-CoA (R01175, EC 1.3.8.1). Catalysed by butyryl-CoA dehydrogenase: ACADS (109312862).
Butanoic acid => Butanoyl-CoA. ATP + Butanoic acid + CoA <=> AMP + Diphosphate + Butanoyl-CoA (R01176, EC 6.2.1.2). Catalysed by medium-chain acyl-CoA synthetase: 109314850, 109314851, 109314852, 109314853.
Crotonoyl-CoA <=> (S)-3-Hydroxybutanoyl-CoA. (S)-3-Hydroxybutanoyl-CoA <=> Crotonoyl-CoA + H2O (R03026, EC 4.2.1.17). Catalysed by enoyl-CoA hydratase / 3-hydroxyacyl-CoA dehydrogenase / 3,2-trans-enoyl-CoA isomerase: EHHADH (109315316); enoyl-CoA hydratase / long-chain 3-hydroxyacyl-CoA dehydrogenase: HADHA (109311569).
(S)-3-Hydroxybutanoyl-CoA <=> Acetoacetyl-CoA. (S)-3-Hydroxybutanoyl-CoA + NAD+ <=> Acetoacetyl-CoA + NADH + H+ (R01975, EC 1.1.1.35). Catalysed by 3-hydroxyacyl-CoA dehydrogenase: HADH (109309401); enoyl-CoA hydratase / 3-hydroxyacyl-CoA dehydrogenase / 3,2-trans-enoyl-CoA isomerase: EHHADH.
2-Oxoglutarate => 2-Hydroxyglutarate. 2-Hydroxyglutarate + FAD <=> 2-Oxoglutarate + FADH2 (R03534, EC 1.1.99.2). Catalysed by 2-hydroxyglutarate dehydrogenase: L2HGDH (109320894).

Name of this pathway: Butanoate metabolism - Crocodylus porosus (Australian saltwater crocodile)
KEGG pathway cpoo00650
Class: Metabolism > Carbohydrate metabolism

Modules complete in this genome:
GABA (gamma-Aminobutyrate) shunt (M00027)
